# CLEC4G
Organism: Homo sapiens
Evidence: text mining, prediction, high-throughput screens or automatic expansion of pathway diagrams; not curated as such by hand
Identifier: Q6UXB4
Protein name: C-type lectin domain family 4 member G

Text-mined or predicted regulation:
Transcription factors without a cited paper, each regulates transcription of CLEC4G: CEBPA [PAZAR, DoRothEA confidence D]